MapMan bin: Cell cycle organisation > organellar DNA replication > DNA primase and helicase (TWINKLE)
Species: Lolium perenne
Database: MapMan bin assignment (PLAZA 5.0)
Identifier: 13.5.2
Parent bin: Cell cycle organisation > organellar DNA replication

Genes assigned to this bin (1):
- V3.Lp_chr7_0.1G11318
